L-lysine biosynthesis via DAP pathway in Methylosinus sporium

Class: Amino-acid biosynthesis. Proteins placed by automatic annotation (unreviewed entries).

Sub-pathway: (S)-tetrahydrodipicolinate from L-aspartate
Step 1 of 4: aspartate kinase (EC 2.7.2.4). Genes: C5689_13200 (A0A2U1SP41)
  L-aspartate + ATP = 4-phospho-L-aspartate + ADP [RHEA:23776]
Step 2 of 4: aspartate-semialdehyde dehydrogenase (EC 1.2.1.11). Genes: asd (C5689_15155, A0A2U1SN26)
  L-aspartate 4-semialdehyde + phosphate + NADP(+) = 4-phospho-L-aspartate + NADPH + H(+) [RHEA:24284]
Step 3 of 4: 4-hydroxy-tetrahydrodipicolinate synthase (EC 4.3.3.7). Genes: dapA (C5689_02565, A0A2U1SUX4)
  L-aspartate 4-semialdehyde + pyruvate = (2S,4S)-4-hydroxy-2,3,4,5-tetrahydrodipicolinate + H2O + H(+) [RHEA:34171]
Step 4 of 4: 4-hydroxy-tetrahydrodipicolinate reductase (EC 1.17.1.8). Genes: dapB (C5689_17815, A0A2U1SLN7)
  (S)-2,3,4,5-tetrahydrodipicolinate + NAD(+) + H2O = (2S,4S)-4-hydroxy-2,3,4,5-tetrahydrodipicolinate + NADH + H(+) [RHEA:35323]
  (S)-2,3,4,5-tetrahydrodipicolinate + NADP(+) + H2O = (2S,4S)-4-hydroxy-2,3,4,5-tetrahydrodipicolinate + NADPH + H(+) [RHEA:35331]

Sub-pathway: LL-2,6-diaminopimelate from (S)-tetrahydrodipicolinate (succinylase route)
Step 1 of 3: 2,3,4,5-tetrahydropyridine-2,6-dicarboxylate N-succinyltransferase (EC 2.3.1.117). Genes: dapD (C5689_03120, A0A2U1SV74)
  (S)-2,3,4,5-tetrahydrodipicolinate + succinyl-CoA + H2O = (S)-2-succinylamino-6-oxoheptanedioate + CoA [RHEA:17325]
Step 3 of 3: succinyl-diaminopimelate desuccinylase (EC 3.5.1.18). Genes: dapE (C5689_15970, A0A2U1SML4)
  N-succinyl-(2S,6S)-2,6-diaminopimelate + H2O = (2S,6S)-2,6-diaminopimelate + succinate [RHEA:22608]

Sub-pathway: DL-2,6-diaminopimelate from LL-2,6-diaminopimelate
Step 1 of 1: diaminopimelate epimerase (EC 5.1.1.7). Genes: dapF (C5689_03840, A0A2U1SUL3)
  (2S,6S)-2,6-diaminopimelate = meso-2,6-diaminopimelate [RHEA:15393]

Sub-pathway: L-lysine from DL-2,6-diaminopimelate
Step 1 of 1: diaminopimelate decarboxylase (EC 4.1.1.20). Genes: lysA (C5689_02765, A0A2U1SV26)
  meso-2,6-diaminopimelate + H(+) = L-lysine + CO2 [RHEA:15101]
